One subsystem of AGORA2 Parabacteroides distasonis ERR1022415, a genome-scale metabolic model of Parabacteroides distasonis ERR1022415, version 2.01: 30 reactions and 13 genes.
Reactions are grouped by the subsystem they have in other AGORA2 strains.

reaction | equation | compartment | EC | gene rule | PMID
3-deoxy-D-manno-octulosonic-acid 8-phosphate synthease, reversible | D-Arabinose 5-phosphate + Water + Phosphoenolpyruvate <-> 3-Deoxy-D-manno-octulosonate 8-phosphate + hydrogenphosphate | cytoplasm | 2.5.1.55 | ERR1022415.contigs.RAST.CDS.1701 | -
3-deoxy-manno-octulosonate-8-phosphatase | Water + 3-Deoxy-D-manno-octulosonate 8-phosphate -> 3-Deoxy-D-manno-2-octulosonate + hydrogenphosphate | cytoplasm | 3.1.3.45 | ERR1022415.contigs.RAST.CDS.2105 | -
3-deoxy-manno-octulosonate cytidylyltransferase | CTP + 3-Deoxy-D-manno-2-octulosonate -> CMP-3-deoxy-D-manno-octulosonate + Diphosphate | cytoplasm | 2.7.7.38 | ERR1022415.contigs.RAST.CDS.4652 or ERR1022415.contigs.RAST.CDS.416 | -
3-deoxy-D-manno-octulosonic acid transferase | CMP-3-deoxy-D-manno-octulosonate + KDO-lipid IV(A) <-> CMP + proton + KDO(2)-lipid IV(A) | cytoplasm | 2.4.99.13 | ERR1022415.contigs.RAST.CDS.2782 | -
Endotoxin Synthesis (lauroyl transferase) | Dodecanoyl-ACP (n-C12:0ACP) + KDO(2)-lipid IV(A) -> acyl carrier protein + KDO(2)-lipid IV(A) with laurate | cytoplasm | 2.3.1.- | ERR1022415.contigs.RAST.CDS.3033 | -
Endotoxin Synthesis (myristoyl transferase) | KDO(2)-lipid IV(A) with laurate + Myristoyl-ACP (n-C14:0ACP) -> acyl carrier protein + KDO(2)-lipid (A) | cytoplasm | 2.3.1.- | - | -
heptosyltransferase I (LPS core synthesis) | ADP-L-glycero-D-manno-heptose + KDO(2)-lipid (A) -> ADP + proton + heptosyl-kdo2-lipidA | cytoplasm | 2.4.1.- | - | -
heptosyltransferase II (LPS core synthesis) | ADP-L-glycero-D-manno-heptose + heptosyl-kdo2-lipidA -> ADP + proton + heptosyl-heptosyl-kdo2-lipidA | cytoplasm | 2.4.1.- | - | -
LPS heptose kinase I (LPS core synthesis) | ATP + heptosyl-heptosyl-kdo2-lipidA -> ADP + proton + phospho-heptosyl-heptosyl-kdo2-lipidA | cytoplasm | 2.7.1.166 | - | -
heptosyltransferase III (LPS core synthesis) | ADP-L-glycero-D-manno-heptose + phospho-heptosyl-heptosyl-kdo2-lipidA -> ADP + proton + heptosyl-phospho-heptosyl-heptosyl-kdo2-lipidA | cytoplasm | 2.4.1.- | - | -
LPS heptose kinase II (LPS core synthesis) | ATP + heptosyl-phospho-heptosyl-heptosyl-kdo2-lipidA -> ADP + proton + phospho-heptosyl-phospho-heptosyl-heptosyl-kdo2-lipidA | cytoplasm | 2.7.1.167 | - | -
3-deoxy-D-manno-octulosonic acid transferase III (LPS core biosynthesis) | CMP-3-deoxy-D-manno-octulosonate + phospho-heptosyl-phospho-heptosyl-heptosyl-kdo2-lipidA -> CMP + proton + kdo-phospho-heptosyl-phospho-heptosyl-heptosyl-kdo2-lipidA | cytoplasm | 2.4.99.12 | - | -
rhamnosyltransferase I (LPS core biosynthesis) | dTDP-L-rhamnose + kdo-phospho-heptosyl-phospho-heptosyl-heptosyl-kdo2-lipidA -> dTDP + proton + inner core oligosaccharide lipid A (E coli) | cytoplasm | 2.4.1.- | - | -
glucosyltransferase I (LPS core synthesis) | inner core oligosaccharide lipid A (E coli) + UDPglucose -> glucosyl-inner core oligosaccharide lipid A + proton + UDP | cytoplasm | 2.4.1.- | - | -
galactosyltransferase I (LPS core synthesis) | glucosyl-inner core oligosaccharide lipid A + UDPglucose -> galactosyl-glucosyl-inner core oligosaccharide lipid A + proton + UDP | cytoplasm | 2.4.1.- | - | -
glucosyltransferase II (LPS core synthesis) | galactosyl-glucosyl-inner core oligosaccharide lipid A + UDPglucose -> glucosyl-galactosyl-glucosyl-inner core oligosaccharide lipid A + proton + UDP | cytoplasm | 2.4.1.- | - | -
glucosyltransferase III (LPS core synthesis) | glucosyl-galactosyl-glucosyl-inner core oligosaccharide lipid A + UDPglucose -> glucosyl-glucosyl-galactosyl-glucosyl-inner core oligosaccharide lipid A + proton + UDP | cytoplasm | 2.4.1.- | - | -
heptosyltransferase IV (LPS core synthesis) | ADP-L-glycero-D-manno-heptose + glucosyl-glucosyl-galactosyl-glucosyl-inner core oligosaccharide lipid A -> ADP + core oligosaccharide lipid A + proton | cytoplasm | 2.4.1.56 | - | -
3-deoxy-D-manno-octulosonic acid transferase | CMP-3-deoxy-D-manno-octulosonate + 2,3,23-Tetrakis(beta-hydroxymyristoyl)-D-glucosaminyl-1,6-beta-D-glucosamine 1,4-bisphosphate -> CMP + proton + KDO-lipid IV(A) | cytoplasm | 2.4.99.12 | ERR1022415.contigs.RAST.CDS.2782 | -
sedoheptulose 7-phosphate isomerase (reversible) | Sedoheptulose 7-phosphate <-> D-Glycero-D-manno-heptose 7-phosphate | cytoplasm | 5.3.1.- | - | -
D-glycero-D-manno-heptose 7-phosphate kinase | ATP + D-Glycero-D-manno-heptose 7-phosphate -> ADP + D-Glycero-D-manno-heptose 1,7-bisphosphate + proton | cytoplasm | 2.7.1.167, 2.7.7.70 | - | -
D-glycero-D-manno-heptose 1,7-bisphosphate phosphatase | D-Glycero-D-manno-heptose 1,7-bisphosphate + Water -> D-Glycero-D-manno-heptose 1-phosphate + hydrogenphosphate | cytoplasm | 3.1.3.82, 3.1.3.83 | - | -
D-glycero-D-manno-hepose 1-phosphate adenyltransferase | ATP + D-Glycero-D-manno-heptose 1-phosphate + proton -> ADP-D-glycero-D-manno-heptose + Diphosphate | cytoplasm | 2.7.1.167, 2.7.7.70 | - | -
ADP-D-glycero-D-manno-heptose epimerase | ADP-D-glycero-D-manno-heptose -> ADP-L-glycero-D-manno-heptose | cytoplasm | 5.1.3.20 | - | -
dTDP-4-dehydrorhamnose reductase, reversible | dTDP-4-dehydro-6-deoxy-L-mannose(2-) + proton + Nicotinamide adenine dinucleotide phosphate - reduced <-> dTDP-L-rhamnose + Nicotinamide adenine dinucleotide phosphate | cytoplasm | 1.1.1.133 | ERR1022415.contigs.RAST.CDS.1180 or ERR1022415.contigs.RAST.CDS.4515 or ERR1022415.contigs.RAST.CDS.572 | -
UDP-3-O-acetylglucosamine deacetylase | Water + UDP-3-O-(3-hydroxytetradecanoyl)-N-acetylglucosamine -> Acetate + UDP-3-O-(3-hydroxytetradecanoyl)-D-glucosamine | cytoplasm | 3.5.1.108 | - | -
UDP-3-O-(3-hydroxymyristoyl)glucosamine acyltransferase | (R)-3-Hydroxytetradecanoyl-[acyl-carrier protein] + UDP-3-O-(3-hydroxytetradecanoyl)-D-glucosamine -> acyl carrier protein + proton + UDP-2,3-bis(3-hydroxytetradecanoyl)glucosamine | cytoplasm | 2.3.1.191 | ERR1022415.contigs.RAST.CDS.376 | -
Lipid A disaccaride synthase | 2,3-Bis(3-hydroxytetradecanoyl)-beta-D-glucosaminyl 1-phosphate + UDP-2,3-bis(3-hydroxytetradecanoyl)glucosamine -> proton + Lipid A Disaccharide + UDP | cytoplasm | 2.4.1.182 | ERR1022415.contigs.RAST.CDS.4659 | -
Tetraacyldisaccharide 4kinase | ATP + Lipid A Disaccharide -> ADP + proton + 2,3,23-Tetrakis(beta-hydroxymyristoyl)-D-glucosaminyl-1,6-beta-D-glucosamine 1,4-bisphosphate | cytoplasm | 2.7.1.130 | ERR1022415.contigs.RAST.CDS.1272 | -
UDP-sugar hydrolase | Water + UDP-2,3-bis(3-hydroxytetradecanoyl)glucosamine -> 2 proton + 2,3-Bis(3-hydroxytetradecanoyl)-beta-D-glucosaminyl 1-phosphate + UMP | cytoplasm | 3.6.1.45 | ERR1022415.contigs.RAST.CDS.4612 | -

Subsystem: Lipopolysaccharide biosynthesis